Organism: Hanseniaspora opuntiae. Proteins placed by automatic annotation (unreviewed entries).

Other members. Genes: AWRI3578_g1624 (A0A1E5RM61)

Pathway: siroheme biosynthesis (porphyrin-containing compound metabolism) in Hanseniaspora opuntiae.
